MapMan bin: RNA biosynthesis > RNA polymerase II-dependent transcription > RNA polymerase-II phosphorylation/dephosphorylation > group-II phosphatase
Species: Oryza sativa ssp. indica
Database: MapMan bin assignment (PLAZA 5.0)
Identifier: 15.3.2.3
Parent bin: RNA biosynthesis > RNA polymerase II-dependent transcription > RNA polymerase-II phosphorylation/dephosphorylation

Genes assigned to this bin (1):
- OsR498G0510766100.01
